EMBL GEMs Rickettsia asembonensis NMRCii: Tyrosine, Tryptophan, and Phenylalanine Metabolism
Organism: Rickettsia asembonensis NMRCii
4 reactions and 3 genes.
The model file names no subsystems; reactions are grouped by the subsystem or pathway that their identifiers have in BiGG, VMH, KEGG or MetaCyc, so a group may be only a fragment of its pathway.

1. Chorismate mutase (CHORM), EC 5.4.99.5
   Chorismate → Prephenate  (cytosol)

2. Prephenate dehydratase (PPNDH), EC 4.2.1.91
   H+ + Prephenate → CO2 + H2O + Phenylpyruvate  (cytosol)

3. Phenylalanine transaminase (PHETA1), EC 2.6.1.9
   2-Oxoglutarate + L-Phenylalanine ⇌ L-Glutamate + Phenylpyruvate  (cytosol)
   Genes: WP_041077631.1 or WP_041077721.1 or WP_041079368.1

4. Tyrosine transaminase (TYRTA), EC 2.6.1.1, 2.6.1.5, 2.6.1.57
   2-Oxoglutarate + L-Tyrosine ⇌ 3-(4-Hydroxyphenyl)pyruvate + L-Glutamate  (cytosol)
   Genes: WP_041077631.1 or WP_041079368.1

Genes: WP_041077631.1, WP_041077721.1, WP_041079368.1